Pathway: Terpenoid backbone biosynthesis - Burkholderia pseudomallei 1710b
KEGG pathway bpm00900
Organism: Burkholderia pseudomallei 1710b (Prokaryotes > Bacteria > Betaproteobacteria > Burkholderia)
Projected from a reference pathway through KEGG orthologs, so not all of it need apply to this organism.
Class: Metabolism > Metabolism of terpenoids and polyketides

Terpenoids, also known as isoprenoids, are a large class of natural products consisting of isoprene (C5) units. There are two biosynthetic pathways, the mevalonate pathway and the non-mevalonate pathway or the MEP/DOXP pathway, for the terpenoid building blocks: isopentenyl diphosphate (IPP) and dimethylallyl diphosphate (DMAPP). The action of prenyltransferases then generates higher-order building blocks: geranyl diphosphate (GPP), farsenyl diphosphate (FPP), and geranylgeranyl diphosphate (GGPP), which are the precursors of monoterpenoids (C10), sesquiterpenoids (C15), and diterpenoids (C20), respectively. Condensation of these building blocks gives rise to the precursors of sterols (C30) and carotenoids (C40). The MEP/DOXP pathway is absent in higher animals and fungi, but in green plants the MEP/DOXP and mevalonate pathways co-exist in separate cellular compartments. The MEP/DOXP pathway, operating in the plastids, is responsible for the formation of essential oil monoterpenes and linalyl acetate, some sesquiterpenes, diterpenes, and carotenoids and phytol. The mevalonate pathway, operating in the cytosol, gives rise to triterpenes, sterols, and most sesquiterpenes.

C5 isoprenoid biosynthesis, non-mevalonate pathway (module M00096, partly present)
Step 1: D-Glyceraldehyde 3-phosphate + Pyruvate <=> 1-Deoxy-D-xylulose 5-phosphate. Pyruvate + D-Glyceraldehyde 3-phosphate <=> 1-Deoxy-D-xylulose 5-phosphate + CO2 (R05636, EC 2.2.1.7). Catalysed by 1-deoxy-D-xylulose-5-phosphate synthase: dxs (BURPS1710b_A0842).
Step 2: 1-Deoxy-D-xylulose 5-phosphate => 2-C-Methyl-D-erythritol 4-phosphate. 2-C-Methyl-D-erythritol 4-phosphate + NADP+ <=> 1-Deoxy-D-xylulose 5-phosphate + NADPH + H+ (R05688, EC 1.1.1.267). Catalysed by 1-deoxy-D-xylulose-5-phosphate reductoisomerase: dxr (BURPS1710b_2577).
Step 3: 2-C-Methyl-D-erythritol 4-phosphate => 4-(Cytidine 5'-diphospho)-2-C-methyl-D-erythritol. 2-C-Methyl-D-erythritol 4-phosphate + CTP <=> 4-(Cytidine 5'-diphospho)-2-C-methyl-D-erythritol + Diphosphate (R05633, EC 2.7.7.60). Catalysed by 2-C-methyl-D-erythritol 4-phosphate cytidylyltransferase: ispD (BURPS1710b_2512).
Step 4: 4-(Cytidine 5'-diphospho)-2-C-methyl-D-erythritol => 2-Phospho-4-(cytidine 5'-diphospho)-2-C-methyl-D-erythritol. 4-(Cytidine 5'-diphospho)-2-C-methyl-D-erythritol + ATP <=> 2-Phospho-4-(cytidine 5'-diphospho)-2-C-methyl-D-erythritol + ADP (R05634, EC 2.7.1.148). Catalysed by 4-diphosphocytidyl-2-C-methyl-D-erythritol kinase: ispE (BURPS1710b_0755).
Step 5: 2-Phospho-4-(cytidine 5'-diphospho)-2-C-methyl-D-erythritol => 2-C-Methyl-D-erythritol 2,4-cyclodiphosphate. 2-Phospho-4-(cytidine 5'-diphospho)-2-C-methyl-D-erythritol <=> 2-C-Methyl-D-erythritol 2,4-cyclodiphosphate + CMP (R05637, EC 4.6.1.12). Catalysed by 2-C-methyl-D-erythritol 2,4-cyclodiphosphate synthase: ispF (BURPS1710b_2511).
Step 6: 2-C-Methyl-D-erythritol 2,4-cyclodiphosphate => 1-Hydroxy-2-methyl-2-butenyl 4-diphosphate. 2-C-Methyl-D-erythritol 2,4-cyclodiphosphate + 2 Reduced ferredoxin <=> 1-Hydroxy-2-methyl-2-butenyl 4-diphosphate + H2O + 2 Oxidized ferredoxin (R08689, EC 1.17.7.1). Catalysed by (E)-4-hydroxy-3-methylbut-2-enyl-diphosphate synthase: ispG (BURPS1710b_2355). Alternatively: 1-Hydroxy-2-methyl-2-butenyl 4-diphosphate + H2O + Oxidized flavodoxin <=> 2-C-Methyl-D-erythritol 2,4-cyclodiphosphate + Reduced flavodoxin (R10859, EC 1.17.7.3). Catalysed by (E)-4-hydroxy-3-methylbut-2-enyl-diphosphate synthase: ispG.
Step 7: 1-Hydroxy-2-methyl-2-butenyl 4-diphosphate => Isopentenyl diphosphate. 1-Hydroxy-2-methyl-2-butenyl 4-diphosphate + 2 Reduced ferredoxin + 2 H+ <=> Isopentenyl diphosphate + 2 Oxidized ferredoxin + H2O (R05884, EC 1.17.7.4). Catalysed by 4-hydroxy-3-methylbut-2-en-1-yl diphosphate reductase: ispH (BURPS1710b_1141), ispH (BURPS1710b_A1285).
Step 8: Isopentenyl diphosphate <=> Dimethylallyl diphosphate. Reaction R01123. No gene is listed for this step.

C10-C20 isoprenoid biosynthesis, bacteria (module M00364, partly present)
Step 1: Dimethylallyl diphosphate + Isopentenyl diphosphate => Geranyl diphosphate. Dimethylallyl diphosphate + Isopentenyl diphosphate <=> Diphosphate + Geranyl diphosphate (R01658, EC 2.5.1.1). Catalysed by farnesyl diphosphate synthase: ispA (BURPS1710b_A0218), ispA (BURPS1710b_A0843).
Step 2: Geranyl diphosphate + Isopentenyl diphosphate => trans,trans-Farnesyl diphosphate. Geranyl diphosphate + Isopentenyl diphosphate <=> Diphosphate + trans,trans-Farnesyl diphosphate (R02003, EC 2.5.1.10). Catalysed by farnesyl diphosphate synthase: ispA.
Step 3: trans,trans-Farnesyl diphosphate + Isopentenyl diphosphate => Geranylgeranyl diphosphate. Reaction R02061. No gene is listed for this step.

Further reactions
  Acetyl-CoA <=> Acetoacetyl-CoA. 2 Acetyl-CoA <=> CoA + Acetoacetyl-CoA (R00238, EC 2.3.1.16, 2.3.1.9). Catalysed by acetyl-CoA C-acetyltransferase: BURPS1710b_0286, fadA (BURPS1710b_0579), bktB (BURPS1710b_2325), phbA (BURPS1710b_2330), atoB-2 (BURPS1710b_2453).
  trans-Anhydromevalonate 5-phosphate => Isopentenyl phosphate. trans-Anhydromevalonate 5-phosphate <=> Isopentenyl phosphate + CO2 (R12895, EC 4.1.1.126). Catalysed by flavin prenyltransferase: ubiX (BURPS1710b_3606).
  1-Hydroxy-2-methyl-2-butenyl 4-diphosphate => Dimethylallyl diphosphate. Dimethylallyl diphosphate + 2 Oxidized ferredoxin + H2O <=> 1-Hydroxy-2-methyl-2-butenyl 4-diphosphate + 2 Reduced ferredoxin + 2 H+ (R08210, EC 1.17.7.4). Catalysed by 4-hydroxy-3-methylbut-2-en-1-yl diphosphate reductase: ispH.
  trans,trans-Farnesyl diphosphate => di-trans,poly-cis-Undecaprenyl diphosphate. trans,trans-Farnesyl diphosphate + 8 Isopentenyl diphosphate <=> di-trans,poly-cis-Undecaprenyl diphosphate + 8 Diphosphate (R06447, EC 2.5.1.31). Catalysed by undecaprenyl diphosphate synthase: uppS (BURPS1710b_2579).
  trans,trans-Farnesyl diphosphate => all-trans-Octaprenyl diphosphate. trans,trans-Farnesyl diphosphate + 5 Isopentenyl diphosphate <=> all-trans-Octaprenyl diphosphate + 5 Diphosphate (R09248, EC 2.5.1.90). Catalysed by octaprenyl-diphosphate synthase: ispB (BURPS1710b_3524).
  S-Farnesyl protein => Protein C-terminal S-farnesyl-L-cysteine. S-Farnesyl protein + H2O <=> Protein C-terminal S-farnesyl-L-cysteine + Peptide (R09845, EC 3.4.24.84). Catalysed by STE24 endopeptidase: BURPS1710b_2959.
